L-isoleucine biosynthesis in Spirosoma oryzae

Class: Amino-acid biosynthesis. Proteins placed by automatic annotation (unreviewed entries).

Sub-pathway: 2-oxobutanoate from L-threonine
Step 1 of 1: threonine ammonia-lyase (EC 4.3.1.19). Genes: ilvA (CLV58_112163, A0A2T0ST31)
  L-threonine = 2-oxobutanoate + NH4(+) [RHEA:22108]

Sub-pathway: L-isoleucine from 2-oxobutanoate
Step 1 of 4: acetolactate synthase (EC 2.2.1.6). Genes: CLV58_112156 (A0A2T0ST27), CLV58_112157 (A0A2T0ST35)
  2 pyruvate + H(+) = (2S)-2-acetolactate + CO2 [RHEA:25249]
Step 3 of 4: dihydroxy-acid dehydratase (EC 4.2.1.9). Genes: ilvD (CLV58_112155, A0A2T0ST24)
  (2R,3R)-2,3-dihydroxy-3-methylpentanoate = (S)-3-methyl-2-oxopentanoate + H2O [RHEA:27694]
  (2R)-2,3-dihydroxy-3-methylbutanoate = 3-methyl-2-oxobutanoate + H2O [RHEA:24809]
Step 4 of 4: branched-chain-amino-acid transaminase (EC 2.6.1.42). Genes: CLV58_13442 (A0A2T0S220)
  L-isoleucine + 2-oxoglutarate = (S)-3-methyl-2-oxopentanoate + L-glutamate [RHEA:24801]
  L-valine + 2-oxoglutarate = 3-methyl-2-oxobutanoate + L-glutamate [RHEA:24813]
  L-leucine + 2-oxoglutarate = 4-methyl-2-oxopentanoate + L-glutamate [RHEA:18321]

Not placed at a step:
Other members. Genes: CLV58_112161 (A0A2T0ST28)
